Organism: Brassica oleracea
Source: MapMan bin assignment (PLAZA 5.0)

Genes assigned to this bin (1):
- BolC1t02496H

MapMan bin: DNA damage response > nucleotide excision repair (NER) > multi-functional TFIIh complex > core module > subunit TFB2
Identifier: 14.6.3.2.5
Parent bin: DNA damage response > nucleotide excision repair (NER) > multi-functional TFIIh complex > core module
